Ectoine biosynthesis in Sphingobium quisquiliarum P25

Class: Amine and polyamine biosynthesis. Proteins placed by automatic annotation (unreviewed entries).

Sub-pathway: L-ectoine from L-aspartate 4-semialdehyde
Step 1 of 3: diaminobutyrate--2-oxoglutarate transaminase (EC 2.6.1.76). Genes: L288_00770 (T0HNW2)
  L-2,4-diaminobutanoate + 2-oxoglutarate = L-aspartate 4-semialdehyde + L-glutamate [RHEA:11160]
Step 2 of 3: diaminobutyrate acetyltransferase (EC 2.3.1.178). Genes: ectA (L288_00775, T0HRG0)
  L-2,4-diaminobutanoate + acetyl-CoA = (2S)-4-acetamido-2-aminobutanoate + CoA + H(+) [RHEA:16901]
Step 3 of 3: ectoine synthase (EC 4.2.1.108). Genes: ectC (L288_00765, T0HEC2)
  (2S)-4-acetamido-2-aminobutanoate = L-ectoine + H2O [RHEA:17281]
